Pyruvate fermentation to lactate in Chanos chanos

Class: Fermentation. Proteins placed by automatic annotation (unreviewed entries).

Sub-pathway: (S)-lactate from pyruvate
Step 1 of 1: L-lactate dehydrogenase (EC 1.1.1.27). Genes: A0A509ZE56, A0A509ZE57, LOC115807713 (A0A6J2UYZ6), ldhba (A0A6J2VFG1), ldha (A0A6J2WPI9)
  (S)-lactate + NAD(+) = pyruvate + NADH + H(+) [RHEA:23444]

Not placed at a step:
Other members. Genes: ldha (A0A6J2WPW8)
